Organism: Fusarium sarcochroum. Proteins placed by automatic annotation (unreviewed entries).

Sub-pathway: D-ribose 5-phosphate from D-ribulose 5-phosphate (non-oxidative stage)
Step 1 of 1: ribose-5-phosphate isomerase (EC 5.3.1.6). Genes: FSARC_5675 (A0A8H4TZ06)
  aldehydo-D-ribose 5-phosphate = D-ribulose 5-phosphate [RHEA:14657]

Sub-pathway: D-glyceraldehyde 3-phosphate and beta-D-fructose 6-phosphate from D-ribose 5-phosphate and D-xylulose 5-phosphate (non-oxidative stage)
Step 2 of 3: transaldolase (EC 2.2.1.2). Genes: FSARC_482 (A0A8H4UB05)
  D-sedoheptulose 7-phosphate + D-glyceraldehyde 3-phosphate = D-erythrose 4-phosphate + beta-D-fructose 6-phosphate [RHEA:17053]

Sub-pathway: D-ribulose 5-phosphate from D-glucose 6-phosphate (oxidative stage)
Step 1 of 3: glucose-6-phosphate dehydrogenase (NADP(+)) (EC 1.1.1.49); glucose-6-phosphate dehydrogenase [NAD(P)(+)] (EC 1.1.1.363). Genes: FSARC_9395 (A0A8H4TR69)
  D-glucose 6-phosphate + NADP(+) = 6-phospho-D-glucono-1,5-lactone + NADPH + H(+) [RHEA:15841]
Step 2 of 3: 6-phosphogluconolactonase (EC 3.1.1.31). Genes: FSARC_7120 (A0A8H4X8N9)
  6-phospho-D-glucono-1,5-lactone + H2O = 6-phospho-D-gluconate + H(+) [RHEA:12556]
Step 3 of 3: phosphogluconate dehydrogenase (NADP(+)-dependent, decarboxylating) (EC 1.1.1.44). Genes: FSARC_4286 (A0A8H4U1X9), FSARC_871 (A0A8H4U9Z7), FSARC_7693 (A0A8H4X738)
  6-phospho-D-gluconate + NADP(+) = D-ribulose 5-phosphate + CO2 + NADPH [RHEA:10116]

Sub-pathway: D-xylulose 5-phosphate from D-ribulose 5-phosphate (non-oxidative stage)
Step 1 of 1: ribulose-phosphate 3-epimerase (EC 5.1.3.1). Genes: FSARC_9270 (A0A8H4TRS1)
  D-ribulose 5-phosphate = D-xylulose 5-phosphate [RHEA:13677]

Pathway: pentose phosphate pathway (carbohydrate degradation) in Fusarium sarcochroum.
